A KEGG organism pathway
Organism: Asaia bogorensis (Prokaryotes > Bacteria > Alphaproteobacteria > Asaia)
The steps and any description are KEGG's general ones. This genome's genes are matched to them by orthology.

Reactions
15-cis-Phytoene => all-trans-Phytofluene. 15-cis-Phytoene + Acceptor <=> all-trans-Phytofluene + Reduced acceptor (R09692, EC 1.3.99.28, 1.3.99.29, 1.3.99.31). Catalysed by phytoene desaturase: crtI (Asbog_01464).
all-trans-Phytofluene => all-trans-zeta-Carotene. all-trans-Phytofluene + Acceptor <=> all-trans-zeta-Carotene + Reduced acceptor (R04787, EC 1.3.99.28, 1.3.99.29, 1.3.99.31). Catalysed by phytoene desaturase: crtI.
all-trans-zeta-Carotene => all-trans-Neurosporene. all-trans-zeta-Carotene + Reduced acceptor + Oxygen <=> all-trans-Neurosporene + 2 H2O + Acceptor (R04798, EC 1.3.99.26, 1.3.99.28, 1.3.99.31). Catalysed by phytoene desaturase: crtI.
all-trans-Neurosporene => Lycopene. all-trans-Neurosporene + Reduced acceptor + Oxygen <=> Lycopene + Acceptor + 2 H2O (R04800, EC 1.3.99.26, 1.3.99.31). Catalysed by phytoene desaturase: crtI.
4,4'-Diaponeurosporen-4-al => 4,4'-Diaponeurosporenic acid. 4,4'-Diaponeurosporen-4-al + Reduced acceptor + Oxygen <=> 4,4'-Diaponeurosporenic acid + Acceptor + H2O (R09728, EC 1.2.99.-). Catalysed by diapolycopene oxygenase: crtI (Asbog_01465).
4,4'-Diaponeurosporene => 4,4'-Diaponeurosporenic acid. 4,4'-Diaponeurosporene + 3 Reduced acceptor + 3 Oxygen <=> 4,4'-Diaponeurosporenic acid + 3 Acceptor + 4 H2O (R07654). Catalysed by diapolycopene oxygenase: crtI.
4,4'-Diapolycopene => 4,4'-Diapolycopenedial. 4,4'-Diapolycopene + 4 Reduced acceptor + 4 Oxygen <=> 4,4'-Diapolycopenedial + 4 Acceptor + 6 H2O (R09671, EC 1.14.99.44). Catalysed by diapolycopene oxygenase: crtI.

This pathway is Carotenoid biosynthesis - Asaia bogorensis.
KEGG pathway abg00906
Class: Metabolism > Metabolism of terpenoids and polyketides
